luteolin biosynthesis

Organism: Oryza punctata
Source: OpunctataCyc enzyme list, placed on PMN pathways by enzyme name (computationally predicted pathway/genome database)

Reactions in order:
1. (2S)-naringenin + 2-oxoglutarate + dioxygen => apigenin + succinate + CO2 + H2O + H+ (EC 1.14.11.22; RXN-7686)
   no enzyme is linked to this step in the database
2. (2S)-naringenin + dioxygen + NADPH => apigenin + NADP+ + 2 H2O (EC 1.14.13; RXN-7650)
   no enzyme is linked to this step in the database
3. apigenin + a reduced [NADPH-hemoprotein reductase] + dioxygen => luteolin + an oxidized [NADPH-hemoprotein reductase] + H2O (EC 1.14.14.82; RXN66-587)
   no enzyme is linked to this step in the database
   follows step 1
4. (2S)-naringenin + dioxygen + NADPH => (2S)-eriodictyol + NADP+ + H2O (EC 1.14.14.82; RXN-7652)
   enzyme: flavonoid 3'-monooxygenase, encoded by OPUNC08G14930, OPUNC08G20730, OPUNC09G02580, OPUNC09G10300, OPUNC09G10310, OPUNC09G15570, OPUNC10G05000, OPUNC10G08050, OPUNC02G15590, OPUNC03G20310, OPUNC03G23440, OPUNC03G25300, OPUNC07G19960
5. (2S)-eriodictyol + 2-oxoglutarate + dioxygen => luteolin + succinate + CO2 + H2O (EC 1.14.11.22; RXN-7687)
   no enzyme is linked to this step in the database
6. H+ + (2S)-eriodictyol + NADPH + dioxygen => luteolin + NADP+ + 2 H2O (EC 1.14.13; RXN-7653)
   no enzyme is linked to this step in the database
   follows step 4

Genes (13): OPUNC08G14930, OPUNC08G20730, OPUNC09G02580, OPUNC09G10300, OPUNC09G10310, OPUNC09G15570, OPUNC10G05000, OPUNC10G08050, OPUNC02G15590, OPUNC03G20310, OPUNC03G23440, OPUNC03G25300, OPUNC07G19960

Identifier: PWY-5060
Pathway class: Flavone Biosynthesis
Linked pathways: (2S)-naringenin -> flavonoid biosynthesis
Evidence in the reference record: experimental
References: PMID 10652133, 3738520, 11130659, 11516175, 16137727, 2221917, 12782296, 11773526

Summary (from the reference record of this pathway):
General background: Flavones such as apigenin and luteolin represent one of the most abundant and important subclasses of the 9000 flavonoids described so far [PMID 10652133]. Flavones belong to the most widespread compounds in plants and have been found in all major land-plant lineages. The biosynthesis of flavones has been studied intensively because of their contribution to unique physiological and developmental processes in plants. Luteolin has a defined role as a signalling molecule involved in the induction and expression of nodulation genes [PMID 3738520]. Flavones in general have been demonstrated to be significantly involved in the evolvement of the preferred attractant for bee pollinators, i.e. blue flower colours which are restricted to the higher developed angiosperm plant families [PMID 11130659]. In addition, flavones possess antioxidative activity [PMID 11516175] frequently employed in the prevention of cancer and coronary heart disease [PMID 16137727]. About the pathway: The oxidation of flavanones to flavones is catalyzed by flavone synthases introducing a double bound between the C atoms 2 and 3 of the C-ring. Interestingly, the biosynthesis of flavone is carried out by two completely different flavone synthases, i.e. flavone synthase I (EC 1.14.11.22) and flavone synthase II. While flavone synthase II (FNS II), a membrane bound cytochrome P450 dependent monooxygenase is found in many plant families the soluble dioxygenase flavone synthase I (FNS I) has only been isolated from members of the Apiacea family to date [PMID 2221917]. FNS I belongs to the family of 2-oxoglutarate-dependent dioxygenases which are involved in many different metabolic processes of plants, bacteria, fungi and animals [PMID 11516175]. Among the five 2-oxoglutarate-dependent enzymes involved in flavonoid biosynthesis (compare flavonol biosynthesis) FNS I is considered highly pathway specific because of its distinct substrate specificity [PMID 12782296]. The flavone synthases I and II catalyze the 2,3-desaturation of the flavanone in one step, i.e. the formation of apigenin from naringnin and luteollin from eriodictyol, respectively (this pathway). Although it had been suggested that FSN I may catalyze a sequential C3 hydroxylation and dehydration a vicinal desaturation without the release of a free intermediate was experimentally verified [PMID 12782296]. The formation of the dihydroxylated B-ring compound luteolin requires an additional hydroxylation step carried out by the cytochrome P450 dependent monooxygenase flavonoid 3'(β)-hydroxylase [PMID 11773526]. The two possible routes leading to luteolin (via eridictyol or apigenin) are displayed in this pathway.
